Ectoine biosynthesis in Virgibacillus indicus

Class: Amine and polyamine biosynthesis. Proteins placed by automatic annotation (unreviewed entries).

Sub-pathway: L-ectoine from L-aspartate 4-semialdehyde
Step 1 of 3: diaminobutyrate--2-oxoglutarate transaminase (EC 2.6.1.76). Genes: ectB (CIL03_05475, A0A265NFZ5)
  L-2,4-diaminobutanoate + 2-oxoglutarate = L-aspartate 4-semialdehyde + L-glutamate [RHEA:11160]
Step 2 of 3: diaminobutyrate acetyltransferase (EC 2.3.1.178). Genes: ectA (CIL03_15920, A0A265N6V9), ectA (CIL03_05480, A0A265NFI9)
  L-2,4-diaminobutanoate + acetyl-CoA = (2S)-4-acetamido-2-aminobutanoate + CoA + H(+) [RHEA:16901]
Step 3 of 3: ectoine synthase (EC 4.2.1.108). Genes: ectC (CIL03_05470, A0A265NEW3)
  (2S)-4-acetamido-2-aminobutanoate = L-ectoine + H2O [RHEA:17281]
